# ECRG4
Organism: Homo sapiens
Evidence: text mining, prediction, high-throughput screens or automatic expansion of pathway diagrams; not curated as such by hand
Identifier: Q9H1Z8
Protein name: Augurin

Text-mined or predicted regulation:
1. NFKB1 complex induces transcription of ECRG4 [ExTRI; PMID 19521989, 20598162]
2. NFKB1+NFKB2 complex induces transcription of ECRG4 [ExTRI; PMID 19521989, 20598162]
3. NFKB1+REL complex induces transcription of ECRG4 [ExTRI; PMID 19521989, 20598162]
4. NFKB1+RELA complex induces transcription of ECRG4 [ExTRI; PMID 19521989, 20598162]
5. NFKB1+RELB complex induces transcription of ECRG4 [ExTRI; PMID 19521989, 20598162]
6. NFKB2 complex induces transcription of ECRG4 [ExTRI; PMID 19521989, 20598162]
7. NFKB2+REL complex induces transcription of ECRG4 [ExTRI; PMID 19521989, 20598162]
8. NFKB2+RELA complex induces transcription of ECRG4 [ExTRI; PMID 19521989, 20598162]
9. NFKB2+RELB complex induces transcription of ECRG4 [ExTRI; PMID 19521989, 20598162]
10. REL complex induces transcription of ECRG4 [ExTRI; PMID 19521989, 20598162]
11. RELA complex induces transcription of ECRG4 [ExTRI; PMID 19521989, 20598162]
12. RELA+RELB complex induces transcription of ECRG4 [ExTRI; PMID 19521989, 20598162]
13. RELB complex induces transcription of ECRG4 [ExTRI; PMID 19521989, 20598162]
14. REL+RELA complex induces transcription of ECRG4 [ExTRI; PMID 19521989, 20598162]
15. REL+RELB complex induces transcription of ECRG4 [ExTRI; PMID 19521989, 20598162]
16. Transcription factors without a cited paper, each regulates transcription of ECRG4: CEBPA, CTCF, FOS, FOXA1, GATA2, HNF4A, STAT1 [PAZAR, DoRothEA confidence D]; TP53 [IntAct, DoRothEA confidence D]